Reactions with no subsystem in Saccharomyces cerevisiae S288C (part 5 of 21)
Subsystem of PanModelwithfullOG (Yeast-Species-GEMs, pan), a genome-scale metabolic model of Saccharomyces cerevisiae S288C. It holds 2502 reactions and 2359 genes.

406. (5-glutamyl)-peptide:amino-acid 5-glutamyltransferase (r_4171), EC 3.4.-.-
   glutathione + H2O -> L-cysteinylglycine + L-glutamate  (cytoplasm)
   Genes: DUG2 [YBR281C] and DUG3 [YNL191W]
   KEGG R03916; MetaNetX MNXR108524
   Note: NOTES: added after new annotation (PR #142)

407. L-cysteinylglycine dipeptidase (r_4214), EC 3.4.13.-
   H2O + L-cysteinylglycine <-> L-cysteine + L-glycine  (cytoplasm)
   Genes: DUG1 [YFR044C] or yHAB159_Kazachstania_solicola@Seq_3558 or yHMPu5000035662_Meyerozyma_caribbica@Seq_1201
   KEGG R00899; MetaNetX MNXR95828
   Note: NOTES: added after new annotation (PR #142)

408. L-cystine transport (r_1192)
   H+ [extracellular] + L-cysteine [extracellular] <-> H+ [cytoplasm] + L-cysteine [cytoplasm]
   Genes: Saccharomyces_uvarum@Seq_1296 or Saccharomyces_uvarum@Seq_4788 or GNP1 [YDR508C] or yHAB153_Kazachstania_rosinii@Seq_542 or yHAB155_Kazachstania_spencerorum@Seq_3645 or yHAB155_Kazachstania_spencerorum@Seq_6375 or yHMPu5000034963_Hanseniaspora_clermontiae@Seq_211 or yHMPu5000034963_Hanseniaspora_clermontiae@Seq_2782 or yHMPu5000034963_Hanseniaspora_clermontiae@Seq_3232 or yHMPu5000034963_Hanseniaspora_clermontiae@Seq_876 or yHMPu5000035665_Middelhovenomyces_tepae@Seq_4109 or yHMPu5000035665_Middelhovenomyces_tepae@Seq_984
   MetaNetX MNXR97027

409. thiazole phosphate synthesis (ribose 5-phosphate) (r_2070)
   H+ + L-cysteine + L-glycine + O-acetyl-L-homoserine + ribose-5-phosphate -> 4-methyl-5-(2-phosphonooxyethyl)thiazole + acetate + ammonium + CO2 + gamma-aminobutyrate + 3 H2O + pyruvate  (cytoplasm)
   MetaNetX MNXR104860

410. 2-dehydro-3-deoxy-L-rhamnonate (S)-lactaldehyde lyase (pyruvate-forming) (r_4765), EC 4.1.2.53
   2-dehydro-3-deoxy-L-rhamnonate <-> (S)-lactaldehyde + pyruvate  (cytoplasm)
   Genes: Aspergillus_nidulans@Seq_4322 or Babjeviella_inositovora@Seq_4433 or Botrytis_cinerea@Seq_2367 or Stagonospora_nodorum@Seq_5893 or yHMPu5000034670_Blastobotrys_proliferans@Seq_4693 or yHMPu5000041678_Debaryomyces_prosopidis@Seq_635 or yHMPu5000041863_Candida_gorgasii@Seq_3887
   KEGG R02261; MetaNetX MNXR107415

411. Lactaldehyde:D+ 1-oxidoreductase (r_5077), EC 1.1.1.2, 1.1.1.21
   (S)-lactaldehyde + NAD <-> H+ + methylglyoxal + NADH  (cytoplasm)
   Genes: Ascoidea_asiatica@Seq_615 or Aspergillus_nidulans@Seq_10090 or Aspergillus_nidulans@Seq_4324 or Candida_parapsilosis@Seq_3886 or Fusarium_graminearum@Seq_1806 or Lipomyces_starkeyi@Seq_8074 or Metschnikowia_cerradonensis@Seq_1055 or Nakazawaea_peltata@Seq_2761 or Schizosaccharomyces_pombe@Seq_4906 or Sclerotinia_sclerotiorum@Seq_8264 or Yarrowia_keelungensis@Seq_3217 or yHAB159_Kazachstania_solicola@Seq_19 or yHMPu5000026142_Citeromyces_matritensis@Seq_5424 or yHMPu5000026142_Citeromyces_matritensis@Seq_5771 or yHMPu5000034607_Saccharomycopsis_capsularis@Seq_980 or yHMPu5000034625_Pichia_kudriavzevii@Seq_2148 or yHMPu5000034631_Martiniozyma_abiesophila@Seq_10929 or yHMPu5000034631_Martiniozyma_abiesophila@Seq_1206 or yHMPu5000034631_Martiniozyma_abiesophila@Seq_12580 or yHMPu5000034631_Martiniozyma_abiesophila@Seq_3015 or yHMPu5000034631_Martiniozyma_abiesophila@Seq_6808 or yHMPu5000034655_Botryozyma_nematodophila@Seq_9815 or yHMPu5000034671_Blastobotrys_peoriensis@Seq_1022 or yHMPu5000034673_Blastobotrys_nivea@Seq_6326 or yHMPu5000034754_Lipomyces_arxii@Seq_620 or yHMPu5000034754_Lipomyces_arxii@Seq_6365 or yHMPu5000034754_Lipomyces_arxii@Seq_6741 or yHMPu5000034760_Lipomyces_kononenkoae@Seq_1189 or yHMPu5000034947_Ambrosiozyma_philentoma@Seq_233 or yHMPu5000034952_Citeromyces_siamensis@Seq_12537 or yHMPu5000034952_Citeromyces_siamensis@Seq_8934 or yHMPu5000034974_Deakozyma_indianensis@Seq_2743 or yHMPu5000035261_Candida_ponderosae@Seq_6230 or yHMPu5000035274_Wickerhamomyces_alni@Seq_1626 or yHMPu5000035645_Yarrowia_divulgata@Seq_3641 or yHMPu5000035699_Cyberlindnera_maclurae@Seq_5696
   KEGG R01787; MetaNetX MNXR104286

412. 5-Dehydro-4-deoxy-D-glucarate tartronate-semialdehyde-lyase (r_4771), EC 4.1.2.20
   5-dehydro-4-deoxy-D-glucarate <-> pyruvate + 2-hydroxy-3-oxopropanoate  (cytoplasm)
   Genes: Xylona_heveae@Seq_1435
   KEGG R02754; MetaNetX MNXR100219

413. R03277 (r_4772), EC 4.1.2.20
   2-dehydro-3-deoxy-D-glucarate <-> pyruvate + 2-hydroxy-3-oxopropanoate  (cytoplasm)
   Genes: Xylona_heveae@Seq_1435
   KEGG R03277; MetaNetX MNXR108070

414. "(2S,3R)-3-hydroxybutane-1,2,3-tricarboxylate pyruvate-lyase (succinate-forming)" (r_4827), EC 4.1.3.30
   (2S,3R)-3-hydroxybutane-1,2,3-tricarboxylic acid <-> pyruvate + succinate  (cytoplasm)
   Genes: Aspergillus_nidulans@Seq_1712 or Aspergillus_nidulans@Seq_8123 or Aspergillus_nidulans@Seq_6185
   KEGG R00409; MetaNetX MNXR101415

415. 2-dehydro-3-deoxy-L-galactonate L-glyceraldehyde-lyase (pyruvate-forming) (r_4891), EC 4.1.2.54
   2-dehydro-3-deoxy-L-galactonate <-> pyruvate + L-glyceraldehyde  (cytoplasm)
   Genes: Aspergillus_nidulans@Seq_8297 or Botrytis_cinerea@Seq_5545 or yHMPu5000034761_Lipomyces_lipofer@Seq_4034 or yHMPu5000035665_Middelhovenomyces_tepae@Seq_2884 or Xylona_heveae@Seq_7237 or yHMPu5000035691_Candida_salmanticensis@Seq_4475 or Stagonospora_nodorum@Seq_5893
   KEGG R10550; MetaNetX MNXR113881

416. MNXR122501 (r_4974)
   H+ + pyruvate + 2-methyl-3-oxopropanoate -> H2O + 4-hydroxy-2-keto-5-methyl-6-oxo-3-hexenoate  (cytoplasm)
   Genes: Fusarium_graminearum@Seq_10185 or yHMPu5000034671_Blastobotrys_peoriensis@Seq_3262 or Stagonospora_nodorum@Seq_11729 or Spathaspora_hagerdaliae@Seq_480 or Neurospora_crassa@Seq_3608
   MetaNetX MNXR122501

417. MNXR101422 (r_5040), EC 1.2.1.29, 1.2.1.3, 1.2.1.5
   pyruvate + thiocyanate -> 3-mercaptopyruvate + hydrogen cyanide  (cytoplasm)
   Genes: Aspergillus_nidulans@Seq_2875
   KEGG R03300; MetaNetX MNXR94831

418. formamide hydro-lyase (cyanide-forming) (r_4890), EC 4.2.1.66
   H2O + hydrogen cyanide -> formamide  (cytoplasm)
   Genes: Fusarium_graminearum@Seq_7091 or Botrytis_cinerea@Seq_12593 or Aspergillus_nidulans@Seq_3199 or Kuraishia_capsulata@Seq_4488
   KEGG R01408; MetaNetX MNXR106974

419. Formamide amidohydrolase (r_4631), EC 3.5.1.49
   H2O + formamide -> ammonium + formate  (cytoplasm)
   Genes: Lipomyces_starkeyi@Seq_4667 or Sclerotinia_sclerotiorum@Seq_10133 or yHMPu5000034749_Lipomyces_mesembrius@Seq_2116 or yHMPu5000034749_Lipomyces_mesembrius@Seq_6687 or yHMPu5000034760_Lipomyces_kononenkoae@Seq_4642 or yHMPu5000034950_Citeromyces_hawaiiensis@Seq_699
   KEGG R00524; MetaNetX MNXR99615

420. glycerol:DP+ oxidoreductase (D/L-glyceraldehyde-forming) (r_4857), EC 1.1.1.372
   H+ + NADPH + L-glyceraldehyde -> glycerol + NADP(+)  (cytoplasm)
   Genes: Aspergillus_nidulans@Seq_10090 or Fusarium_graminearum@Seq_1806 or Stagonospora_nodorum@Seq_2853 or yHMPu5000034673_Blastobotrys_nivea@Seq_6326 or yHMPu5000034673_Blastobotrys_nivea@Seq_7251 or yHMPu5000034754_Lipomyces_arxii@Seq_620 or yHMPu5000034974_Deakozyma_indianensis@Seq_2743
   KEGG R10563; MetaNetX MNXR95710

421. glycerol transport via channel (r_1172)
   glycerol [cytoplasm] -> glycerol [extracellular]
   Genes: FPS1 [YLL043W] or yHMPu5000026152_Torulaspora_franciscae@Seq_3013 or yHMPu5000034952_Citeromyces_siamensis@Seq_8002
   MetaNetX MNXR100343

422. glycerol transport (r_1171)
   glycerol [extracellular] + H+ [extracellular] -> glycerol [cytoplasm] + H+ [cytoplasm]
   Genes: STL1 [YDR536W] or GUP2 [YPL189W]
   MetaNetX MNXR100344

423. glycerol transport, lipid particle-cytoplasm (r_3597)
   glycerol [lipid particle] <-> glycerol [cytoplasm]
   MetaNetX MNXR100343

424. glycerol:D+ 2-oxidoreductase (r_4822), EC 1.1.1.6
   glycerol + NAD <-> glycerone + H+ + NADH  (cytoplasm)
   Genes: Schizosaccharomyces_pombe@Seq_4906
   KEGG R01034; MetaNetX MNXR100326

425. Dihydroxyacetone transport via facilitated diffusion (r_4470)
   glycerone [extracellular] <-> glycerone [cytoplasm]
   MetaNetX MNXR97367
   Note: NOTES: added after the Biolog update (PR #149); seed:rxn05532;glycerone_C Source

426. R07507 (r_5137), EC 1.3.1.72
   H+ + NADPH + cholesta-5,7,24-trien-3beta-ol <-> NADP(+) + cholesta-5,7-dien-3beta-ol  (cytoplasm)
   Genes: Lipomyces_starkeyi@Seq_5712 or Stagonospora_nodorum@Seq_9640 or Stagonospora_nodorum@Seq_9903 or Saitoella_complicata@Seq_1511
   KEGG R07498; MetaNetX MNXR105284

427. Caffeic aldehyde:DP+ oxidoreductase (CoA-caffeoylating) (r_5143), EC 5.5.1.2
   H+ + NADPH + caffeoyl-CoA <-> CoA + NADP(+) + (E)-caffeyl aldehyde  (cytoplasm)
   Genes: Fusarium_graminearum@Seq_9545 or yHMPu5000035665_Middelhovenomyces_tepae@Seq_3271
   KEGG R03307; MetaNetX MNXR101765

428. cinnamaldehyde:DP+ oxidoreductase (CoA-cinnamoylating) (r_5144), EC 1.2.1.44
   H+ + NADPH + 5-hydroxyferuloyl-CoA <-> CoA + NADP(+) + (E)-5-hydroxyconiferaldehyde  (cytoplasm)
   Genes: Fusarium_graminearum@Seq_9545 or yHMPu5000035665_Middelhovenomyces_tepae@Seq_3271
   KEGG R01941; MetaNetX MNXR107242

429. cinnamyl-alcohol:DP+ oxidoreductase (r_5153), EC 1.1.1.6
   H+ + NADPH + (E)-5-hydroxyconiferaldehyde <-> NADP(+) + (E)-5-hydroxyconiferyl alcohol  (cytoplasm)
   Genes: yHMPu5000034760_Lipomyces_kononenkoae@Seq_5124
   KEGG R10717; MetaNetX MNXR114035

430. cinnamyl-alcohol:DP+ oxidoreductase (r_5154), EC 1.1.1.195
   NADP(+) + (E)-caffeyl alcohol <-> H+ + NADPH + (E)-caffeyl aldehyde  (cytoplasm)
   Genes: yHMPu5000034760_Lipomyces_kononenkoae@Seq_5124
   KEGG R06570; MetaNetX MNXR110357

431. L-galactonate:DP+ oxidoreductase (r_5159), EC 3.2.1.91
   NADP(+) + L-galactonate <-> H+ + NADPH + D-galactupyranuronate  (cytoplasm)
   Genes: Arthrobotrys_oligospora@Seq_10140 or Kuraishia_capsulata@Seq_31 or Sclerotinia_sclerotiorum@Seq_8264 or yHMPu5000034754_Lipomyces_arxii@Seq_6741 or yHMPu5000034761_Lipomyces_lipofer@Seq_2255
   KEGG R02886; MetaNetX MNXR107800

432. L-galactonate:D+ oxidoreductase (r_5163), EC 1.2.1.36
   H+ + NADH + D-galactupyranuronate <-> NAD + L-galactonate  (cytoplasm)
   Genes: Arthrobotrys_oligospora@Seq_10140
   KEGG R08385; MetaNetX MNXR111930

433. L-galactonate hydro-lyase (2-dehydro-3-deoxy-L-galactonate-forming) (r_4849), EC 4.2.1.146
   L-galactonate -> H2O + 2-dehydro-3-deoxy-L-galactonate  (cytoplasm)
   Genes: Kuraishia_capsulata@Seq_4121 or yHMPu5000034952_Citeromyces_siamensis@Seq_5260 or yHMPu5000034952_Citeromyces_siamensis@Seq_8682
   KEGG R10532; MetaNetX MNXR113863

434. "dTDP-6-deoxy-L-mannose:DP+ 4-oxidoreductase (3,5-epimerizing)" (r_5184), EC 1.1.1.-, 5.1.3.-
   H+ + NADPH + dTDP-4-dehydro-6-deoxy-alpha-D-glucose <-> NADP(+) + dTDP-beta-L-rhamnose  (cytoplasm)
   Genes: Neurospora_crassa@Seq_347
   KEGG R08704; MetaNetX MNXR112218

435. L-rhamnose:DP+ 1-oxidoreductase (r_5187), EC 3.5.1.10
   H+ + NADPH + L-rhamnono-1,4-lactone <-> NADP(+) + L-rhamnose  (cytoplasm)
   Genes: Aspergillus_nidulans@Seq_2214 or yHMPu5000034605_Spencermartinsiella_europaea@Seq_3484 or yHMPu5000034605_Spencermartinsiella_europaea@Seq_4922 or yHMPu5000034978_Cyberlindnera_mrakii@Seq_1867 or Arthrobotrys_oligospora@Seq_5787 or yHMPu5000034978_Cyberlindnera_mrakii@Seq_1751
   KEGG R00944; MetaNetX MNXR99669

436. MNXR111597 (r_5189), EC 1.1.1.378
   H2O + 2 NADP(+) + 4-hydroxylamino-2,6-dinitrotoluene <-> 2 H+ + 2 NADPH + 2,4,6-trinitrotoluene  (cytoplasm)
   Genes: yHMPu5000034646_Wickerhamiella_cacticola@Seq_460 or yHMPu5000034655_Botryozyma_nematodophila@Seq_2835
   KEGG R10995; MetaNetX MNXR114299

437. MNXR111600 (r_5190), EC 1.-.-.-
   H2O + 2 NAD + 4-hydroxylamino-2,6-dinitrotoluene <-> 2 H+ + 2 NADH + 2,4,6-trinitrotoluene  (cytoplasm)
   Genes: yHMPu5000034646_Wickerhamiella_cacticola@Seq_460 or yHMPu5000034655_Botryozyma_nematodophila@Seq_2835
   KEGG R08014; MetaNetX MNXR111597

438. L-rhamnose:D+ 1-oxidoreductase (r_5188), EC 1.1.1.377, 1.1.1.378
   H+ + NADH + L-rhamnono-1,4-lactone <-> NAD + L-rhamnose  (cytoplasm)
   Genes: Aspergillus_nidulans@Seq_2214 or yHMPu5000034605_Spencermartinsiella_europaea@Seq_3484 or yHMPu5000034605_Spencermartinsiella_europaea@Seq_4922 or yHMPu5000034978_Cyberlindnera_mrakii@Seq_1867 or Arthrobotrys_oligospora@Seq_5787 or yHMPu5000034978_Cyberlindnera_mrakii@Seq_1751
   KEGG R10788; MetaNetX MNXR114104

439. L-rhamnose transport via proton symport (r_5205)
   H+ [cytoplasm] + L-rhamnose [cytoplasm] <-> H+ [extracellular] + L-rhamnose [extracellular]
   MetaNetX MNXR104041

440. "S-adenosyl-L-methionine:3,4-dihydroxy-trans-cinnamate 3-O-methyltransferase" (r_4770), EC 2.1.1.68
   S-adenosyl-L-methionine + (E)-5-hydroxyconiferaldehyde -> H+ + S-adenosyl-L-homocysteine + (E)-sinapoyl aldehyde  (cytoplasm)
   Genes: Aspergillus_nidulans@Seq_1780
   KEGG R06576; MetaNetX MNXR110363

441. Sinapyl alcohol:DP+ oxidoreductase (r_4824), EC 1.1.1.195
   H+ + NADPH + (E)-sinapoyl aldehyde -> NADP(+) + (E)-sinapyl alcohol  (cytoplasm)
   Genes: yHMPu5000034760_Lipomyces_kononenkoae@Seq_5124
   KEGG R03918; MetaNetX MNXR108526

442. sinapoyl aldehyde:D oxidoreductase (r_5118), EC 1.2.1.68
   H2O + NAD + (E)-sinapoyl aldehyde <-> 2 H+ + NADH + sinapate  (cytoplasm)
   Genes: Metschnikowia_matae_maris@Seq_4975
   KEGG R05701; MetaNetX MNXR109771

443. cholesterol:DP+ delta7-oxidoreductase (r_4806), EC 1.3.1.21
   H+ + NADPH + cholesta-5,7-dien-3beta-ol -> NADP(+) + cholesterol  (cytoplasm)
   Genes: Saitoella_complicata@Seq_1231
   KEGG R01456; MetaNetX MNXR107004

444. Cholesterol:D+ delta7-oxidoreductase (r_5147), EC 1.14.13.-, 1.14.14.1
   NAD + cholesterol <-> H+ + NADH + cholesta-5,7-dien-3beta-ol  (cytoplasm)
   Genes: Saitoella_complicata@Seq_1231
   KEGG R09408; MetaNetX MNXR112832

445. O4-succinyl-L-homoserine:hydrogen sulfide S-(3-amino-3-carboxypropyl)transferase; O-succinyl-L-homoserine succinate-lyase (adding hydrogen sulfide) (r_4484), EC 2.5.1.-, 2.5.1.48
   hydrogen sulfide + O-succinyl-L-homoserine <-> L-homocysteine + succinate  (cytoplasm)
   Genes: YML082W or yHMPu5000035674_Kregervanrija_delftensis@Seq_1417
   KEGG R01288; MetaNetX MNXR104382
   Note: NOTES: added after the Biolog update (PR #149); rhea:27826;L-methionine_N Source

446. succinyl-CoA:acetoacetate CoA-transferase (r_4712), EC 2.8.3.5
   acetoacetate + succinyl-CoA <-> acetoacetyl-CoA + succinate  (cytoplasm)
   Genes: Arxula_adeninivorans@Seq_862 or Botrytis_cinerea@Seq_11242 or Botrytis_cinerea@Seq_7635 or Neurospora_crassa@Seq_7678 or yHMPu5000034671_Blastobotrys_peoriensis@Seq_1804 or yHMPu5000035318_Hyphopichia_heimii@Seq_2700 or yHMPu5000035318_Hyphopichia_heimii@Seq_4588 or yHMPu5000034897_Ogataea_glucozyma@Seq_2857
   KEGG R00410; MetaNetX MNXR102148

447. (R)-3-Hydroxybutanoyl-CoA:DP+ oxidoreductase (r_4697), EC 1.1.1.36
   acetoacetyl-CoA + H+ + NADPH -> NADP(+) + (R)-3-hydroxybutanoyl-CoA  (cytoplasm)
   Genes: yHMPu5000034887_Ogataea_trehaloabstinens@Seq_4783
   KEGG R01977; MetaNetX MNXR107256

448. (S)-3-Hydroxybutanoyl-CoA 3-epimerase (r_4881), EC 5.1.2.3
   (3S)-hydroxybutanoyl-CoA <-> (R)-3-hydroxybutanoyl-CoA  (cytoplasm)
   Genes: yHMPu5000035677_Kodamaea_ohmeri@Seq_944
   KEGG R03276; MetaNetX MNXR108069

449. thiazole phosphate synthesis (xylulose 5-phosphate) (r_2071)
   D-xylulose 5-phosphate + H+ + L-cysteine + L-glycine + O-acetyl-L-homoserine -> 4-methyl-5-(2-phosphonooxyethyl)thiazole + acetate + ammonium + CO2 + gamma-aminobutyrate + 3 H2O + pyruvate  (cytoplasm)
   MetaNetX MNXR104859

450. "hercynine,L-cysteine:oxygen [S-(hercyn-2-yl)-L-cysteine S-oxide-forming]" (r_4727), EC 1.14.99.51
   L-cysteine + oxygen + hercynine -> H2O + S-(hercyn-2-yl)-L-cysteine S-oxide  (cytoplasm)
   Genes: Aspergillus_nidulans@Seq_254 or Fusarium_graminearum@Seq_1254 or Fusarium_graminearum@Seq_880 or Lipomyces_starkeyi@Seq_7426 or Aspergillus_nidulans@Seq_3484 or yHMPu5000026142_Citeromyces_matritensis@Seq_6104 or yHMPu5000034655_Botryozyma_nematodophila@Seq_2554
   KEGG R11014; MetaNetX MNXR114318

451. L-Cysteine:oxygen oxidoreductase (r_4773), EC 1.13.11.20
   L-cysteine + oxygen -> H+ + 3-sulfino-L-alanine  (cytoplasm)
   Genes: Nadsonia_fulvescens_var_elongata@Seq_2787
   KEGG R00893; MetaNetX MNXR96993

452. 3-Sulfino-L-alanine 4-carboxy-lyase (r_4374), EC 3.13.1.-
   H2O + 3-sulfino-L-alanine -> L-alanine + sulphite  (cytoplasm)
   KEGG R00863; MetaNetX MNXR123155
   Note: NOTES: added after the Biolog update (PR #149); rhea:28278;3-sulfino-L-alanine_S Source

453. sulfite transport (r_1267)
   sulphite [cytoplasm] -> sulphite [extracellular]
   Genes: SSU1 [YPL092W]
   MetaNetX MNXR104460

454. sulphite transport (r_4626)
   sulphite [cytoplasm] <-> sulphite [mitochondrion]
   Note: NOTES: added after Gapfilling (PR #185); MNXR104460

455. thiosulfate:cyanide sulfurtranserase (r_4326), EC 2.8.1.1, 2.8.1.-
   hydrogen cyanide + thiosulfate <-> H+ + sulphite + thiocyanate  (mitochondrion)
   Genes: TUM1 [YOR251C] or RDL2 [YOR286W]
   KEGG R01931; MetaNetX MNXR96956
   Note: NOTES: added after new annotation (PR #142)

456. Sulfite:oxygen oxidoreductase (r_4722), EC 1.8.3.1
   H2O + oxygen + sulphite -> hydrogen peroxide + sulphate  (cytoplasm)
   Genes: Fusarium_graminearum@Seq_5125 or Neurospora_crassa@Seq_8391 or yHMPu5000026142_Citeromyces_matritensis@Seq_1750 or Stagonospora_nodorum@Seq_10607
   KEGG R00533; MetaNetX MNXR104649

457. Putative sulfate transporter YPR003C (r_4329)
   sulphate [cytoplasm] <-> sulphate [endoplasmic reticulum]
   Genes: YPR003C
   Note: NOTES: added after new annotation (PR #142)

458. 3-Sulfino-L-alanine transport via proton antiport (r_4375)
   H+ [extracellular] + 3-sulfino-L-alanine [extracellular] <-> H+ [cytoplasm] + 3-sulfino-L-alanine [cytoplasm]
   MetaNetX MNXR137086
   Note: NOTES: added after the Biolog update (PR #149); seed:rxn12567;3-sulfino-L-alanine_S Source

459. glycine transport (r_1173)
   H+ [extracellular] + L-glycine [extracellular] <-> H+ [cytoplasm] + L-glycine [cytoplasm]
   Genes: Saccharomyces_uvarum@Seq_1296 or Saccharomyces_uvarum@Seq_4788 or GNP1 [YDR508C] or PUT4 [YOR348C] or DIP5 [YPL265W] or yHAB153_Kazachstania_rosinii@Seq_542 or yHAB155_Kazachstania_spencerorum@Seq_3645 or yHAB155_Kazachstania_spencerorum@Seq_6375 or yHMPu5000034963_Hanseniaspora_clermontiae@Seq_211 or yHMPu5000034963_Hanseniaspora_clermontiae@Seq_2782 or yHMPu5000034963_Hanseniaspora_clermontiae@Seq_3232 or yHMPu5000034963_Hanseniaspora_clermontiae@Seq_876 or yHMPu5000035665_Middelhovenomyces_tepae@Seq_4109 or yHMPu5000035665_Middelhovenomyces_tepae@Seq_4614 or yHMPu5000035665_Middelhovenomyces_tepae@Seq_984
   MetaNetX MNXR100368

460. glycine transport (r_1811)
   L-glycine [cytoplasm] <-> L-glycine [mitochondrion]
   Genes: YMC1 [YPR058W]
   MetaNetX MNXR100371

461. Cys-Gly metallodipeptidase DUG1 (EC 3.4.13.-) (Deficient in utilization of glutathione protein 1) (GSH degradosomal complex subunit DUG1) (r_4215)
   H2O + R-S-Cysteinylglycine <-> L-glycine + S-Substituted L-cysteine  (cytoplasm)
   Genes: DUG1 [YFR044C] or yHAB159_Kazachstania_solicola@Seq_3558 or yHMPu5000035662_Meyerozyma_caribbica@Seq_1201
   KEGG R04951; MetaNetX MNXR109244
   Note: NOTES: added after new annotation (PR #142)

462. D-aminoacyl-tRNA deacylase (DTD) (EC 3.1.1.96) (D-tyrosyl-tRNA(Tyr) deacylase) (Gly-tRNA(Ala) deacylase) (EC 3.1.1.-) (r_4218)
   H2O + Glycyl-tRNA(Ala) <-> L-glycine + tRNA(Ala)  (cytoplasm)
   Genes: DTD1 [YDL219W]
   Note: NOTES: added after new annotation (PR #142)

463. Thiamine thiazole synthase (Thiazole biosynthetic enzyme) (r_4252)
   L-glycine + NAD + Sulfur donor <-> 3 H2O + nicotinamide + ADP-5-ethyl-4-methylthiazole-2-carboxylate  (cytoplasm)
   Genes: THI4 [YGR144W] or yHMPu5000035629_Yueomyces_sinensis@Seq_4837
   KEGG R10685; MetaNetX MNXR114005
   Note: NOTES: added after new annotation (PR #142)

464. nicotinamide diffusion (r_1966)
   nicotinamide [cytoplasm] <-> nicotinamide [nucleus]
   MetaNetX MNXR101918

465. glycine:oxygen oxidoreductase (deaminating);Aminoacetic acid:oxygen oxidoreductase (deaminating) (r_4737), EC 1.4.3.19, 1.4.3.3
   H2O + L-glycine + oxygen -> ammonium + glyoxylate + hydrogen peroxide  (cytoplasm)
   Genes: Coccidioides_immitis@Seq_4755 or Lachancea_dasiensis@Seq_1949 or Lachancea_dasiensis@Seq_2728 or Metschnikowia_ipomoeae@Seq_1703 or Metschnikowia_matae@Seq_2628 or Nadsonia_fulvescens_var_elongata@Seq_5575 or yHMPu5000035675_Kregervanrija_fluxuum@Seq_5298 or yHMPu5000034918_Nakazawaea_holstii@Seq_4643 or yHMPu5000041833_Candida_tammaniensis@Seq_4018 or Metschnikowia_dekortum@Seq_167 or Sclerotinia_sclerotiorum@Seq_7576 or Stagonospora_nodorum@Seq_1179 or yHMPu5000026142_Citeromyces_matritensis@Seq_7629 or yHMPu5000034611_Saturnispora_mendoncae@Seq_3603 or yHMPu5000034612_Saturnispora_saitoi@Seq_4659 or yHMPu5000034631_Martiniozyma_abiesophila@Seq_7892 or yHMPu5000034637_Ogataea_populiabae@Seq_1934 or yHMPu5000034950_Citeromyces_hawaiiensis@Seq_3153 or yHMPu5000034952_Citeromyces_siamensis@Seq_1074 or yHMPu5000034952_Citeromyces_siamensis@Seq_4019 or yHMPu5000034988_Candida_fructus@Seq_1864 or yHMPu5000035044_Barnettozyma_californica@Seq_1353 or yHMPu5000035044_Barnettozyma_californica@Seq_1799 or yHMPu5000035672_Phaffomyces_thermotolerans@Seq_2100
   KEGG R00366; MetaNetX MNXR100352

466. Deaminated glutathione amidase (dGSH amidase) (EC 3.5.1.-) (Nitrilase homolog 1) (r_4260)
   H2O + N-(4-oxoglutarate)-L-cysteinylglycine <-> 2-oxoglutarate + L-cysteinylglycine  (cytoplasm)
   Genes: NIT2 [YJL126W]
   KEGG R12024
   Note: NOTES: added after new annotation (PR #142)

467. 2-oxoglutarate transport (r_1587)
   2-oxoglutarate [cytoplasm] <-> 2-oxoglutarate [nucleus]
   MetaNetX MNXR95663

468. 2-oxoglutarate transport (r_1588)
   2-oxoglutarate [extracellular] <-> 2-oxoglutarate [cytoplasm]
   MetaNetX MNXR95663

469. AKG transporter, peroxisome (r_1647)
   2-oxoglutarate [cytoplasm] <-> 2-oxoglutarate [peroxisome]
   MetaNetX MNXR95663

470. Monoamide of a dicarboxylic acid amidohydrolase (r_4336), EC 3.5.1.3
   H2O + 2-Oxoglutaramate <-> 2-oxoglutarate + ammonium  (cytoplasm)
   Genes: GRE3 [YHR104W] or yHAB160_Kazachstania_kunashirensis@Seq_5180 or yHMPu5000026142_Citeromyces_matritensis@Seq_4894 or yHMPu5000035046_Barnettozyma_populi@Seq_3049
   KEGG R03804; MetaNetX MNXR108439
   Note: NOTES: added after new annotation (PR #142)

471. phosphoglycerate dehydrogenase (r_4570), EC 1.1.1.95
   NAD + 2-hydroxyglutarate <-> 2-oxoglutarate + H+ + NADH  (cytoplasm)
   KEGG R08198; MetaNetX MNXR111769
   Note: NOTES: metabolites observed in metabolomics data (PR #156)

472. "N6,N6,N6-Trimethyl-L-lysine,2-oxoglutarate:oxygen oxidoreductase (3-hydroxylating)" (r_4630), EC 1.14.11.8
   2-oxoglutarate + oxygen + N(6),N(6),N(6)-trimethyl-L-lysine -> CO2 + succinate + 3-hydroxy-N(6),N(6),N(6)-trimethyl-L-lysine  (cytoplasm)
   Genes: Ashbya_aceri@Seq_3604 or Botrytis_cinerea@Seq_5046 or Metschnikowia_continentalis@Seq_6118 or yHMPu5000034761_Lipomyces_lipofer@Seq_6191 or yHMPu5000034952_Citeromyces_siamensis@Seq_10051 or yHMPu5000035296_Priceomyces_carsonii@Seq_20
   KEGG R03451; MetaNetX MNXR108181

473. 2-Hydroxyglutarate:(acceptor) 2-oxidoreductase (r_4767), EC 1.1.99.2
   FAD + H+ + 2-hydroxyglutarate <-> 2-oxoglutarate + FADH2  (cytoplasm)
   Genes: Metschnikowia_proteae@Seq_895 or yHMPu5000034673_Blastobotrys_nivea@Seq_719
   KEGG R03534; MetaNetX MNXR100626

474. "(2-aminoethyl)phosphonate,2-oxoglutarate:oxygen oxidoreductase (1-hydroxylating)" (r_4883), EC 1.14.11.46
   2-oxoglutarate + oxygen + (2-aminoethyl)phosphonate -> CO2 + succinate + (2-amino-1-hydroxyethyl)phosphonate  (cytoplasm)
   Genes: yHMPu5000034669_Blastobotrys_raffinofermentans@Seq_5679
   KEGG R10724; MetaNetX MNXR114042

475. 2-amino-1-hydroxyethylphosphonate:oxygen 1-oxidoreductase (glycine-forming) (r_4867), EC 1.13.11.78
   oxygen + (2-amino-1-hydroxyethyl)phosphonate -> 2 H+ + L-glycine + phosphate  (cytoplasm)
   Genes: yHMPu5000034605_Spencermartinsiella_europaea@Seq_3923
   KEGG R10722; MetaNetX MNXR114040

476. "L-arginine,2-oxoglutarate:oxygen oxidoreductase ((3S)-hydroxylating)" (r_4956), EC 1.14.11.41
   2-oxoglutarate + L-arginine + oxygen -> CO2 + succinate + (2S,3S)-hydroxyarginine  (cytoplasm)
   Genes: Neurospora_crassa@Seq_7968
   KEGG R09363; MetaNetX MNXR112792

477. 2-Oxoglutarate carboxy-lyase (r_4988), EC 4.1.1.71
   2-oxoglutarate + H+ -> CO2 + succinic semialdehyde  (cytoplasm)
   Genes: Wickerhamiella_domercqiae@Seq_3226
   KEGG R00272; MetaNetX MNXR102243

478. succinate-semialdehyde:D+ oxidoreductase (r_5024), EC 4.2.1.51, 4.2.1.91
   H2O + NAD + succinic semialdehyde -> 2 H+ + NADH + succinate  (cytoplasm)
   Genes: yHMPu5000034952_Citeromyces_siamensis@Seq_6310 or yHMPu5000035641_Yamadazyma_scolyti@Seq_524
   KEGG R01373; MetaNetX MNXR103123

479. putrescine:2-oxoglutarate aminotransferase (r_5021), EC 1.6.1.2, 1.6.1.5
   2-oxoglutarate + putrescine -> 4-aminobutanal + L-glutamate  (cytoplasm)
   Genes: Schizosaccharomyces_pombe@Seq_5122
   MetaNetX MNXR104804

480. 4-aminobutanal transport (r_1607)
   4-aminobutanal [cytoplasm] <-> 4-aminobutanal [mitochondrion]
   MetaNetX MNXR94992

481. 4-aminobutanal:NAD+ 1-oxidoreductase; 4-aminobutyraldehyde:NAD+ oxidoreductase (r_4293), EC 1.2.1.3
   4-aminobutanal + H2O + NAD -> gamma-aminobutyrate + 2 H+ + NADH  (cytoplasm)
   Genes: HFD1 [YMR110C] or Schizosaccharomyces_pombe@Seq_1059
   KEGG R02549; MetaNetX MNXR95191
   Note: NOTES: added after new annotation (PR #142)

482. "glutarate, 2-oxoglutarate:oxygen oxidoreductase ((S)-2-hydroxyglutarate-forming)" (r_5194), EC 1.14.11.64
   2-oxoglutarate + oxygen + glutarate -> CO2 + succinate + 2-hydroxyglutarate  (cytoplasm)
   Genes: yHMPu5000035244_Candida_incommunis@Seq_706 or yHMPu5000035279_Tortispora_starmeri@Seq_4527 or Scheffersomyces_stipitis@Seq_247 or Lipomyces_starkeyi@Seq_8757 or yHMPu5000035674_Kregervanrija_delftensis@Seq_4398 or Kuraishia_capsulata@Seq_147
   KEGG R12216
   Note: added from alternative analysis

483. L-cysteinylglycine transport (r_4623)
   H+ [cytoplasm] + L-cysteinylglycine [cytoplasm] <-> H+ [mitochondrion] + L-cysteinylglycine [mitochondrion]
   Note: NOTES: added after Gapfilling (PR #185); MNXR97002

484. Deaminated glutathione amidase (dGSH amidase) (EC 3.5.1.-) (Nitrilase homolog 1) (r_4261)
   H2O + N-(4-oxoglutarate)-L-cysteinylglycine <-> 2-oxoglutarate + L-cysteinylglycine  (mitochondrion)
   Genes: NIT2 [YJL126W]
   KEGG R12024
   Note: NOTES: added after new annotation (PR #142)

485. Glutathione-specific gamma-glutamylcyclotransferase (Gamma-GCG) (EC 4.3.2.-) (r_4188)
   glutathione -> L-cysteinylglycine + 5-oxo-L-proline  (cytoplasm)
   Genes: GCG1 [YER163C]
   KEGG R11861
   Note: NOTES: added after new annotation (PR #142)

486. 5-oxo-L-proline amidohydrolase (ATP-hydrolysing) (r_4205), EC 3.5.2.9
   ATP + 2 H2O + 5-oxo-L-proline -> ADP + H+ + L-glutamate + phosphate  (cytoplasm)
   Genes: Lachancea_fermentati@Seq_2545 or OXP1 [YKL215C] or yHAB159_Kazachstania_solicola@Seq_1888
   KEGG R00251; MetaNetX MNXR102200
   Note: NOTES: added after new annotation (PR #142)

487. Glutathione S-transferase 1 (EC 2.5.1.18) (GST-I) (r_4200)
   glutathione + RX <-> HX + R-S-glutathione  (cytoplasm)
   Genes: GAD1 [YMR250W] or VPS501 [YKR078W]
   KEGG R03522; MetaNetX MNXR108227
   Note: NOTES: added after new annotation (PR #142)

488. glutathione:dehydroascorbate oxidoreductase (r_4208), EC 2.5.1.18, 1.8.5.1
   2 glutathione + dehydroascorbate <-> glutathione disulfide + ascorbate  (cytoplasm)
   Genes: VPS501 [YKR078W]
   KEGG R01108; MetaNetX MNXR100442
   Note: NOTES: added after new annotation (PR #142)

489. MNXR106625 (r_5176), EC 2.3.1.168
   H+ + 5-(1,2-dihydroxyethyl)-4-hydroxyoxolane-2,3-dione <-> ascorbate  (cytoplasm)
   Genes: Fusarium_graminearum@Seq_9095
   KEGG R10998; MetaNetX MNXR114302

490. L-ascorbate:oxygen oxidoreductase (r_5180), EC 1.2.4.4
   2 H+ + 2 H2O + 2 dehydroascorbate <-> oxygen + 2 ascorbate  (cytoplasm)
   Genes: Arthrobotrys_oligospora@Seq_6713 or Fusarium_graminearum@Seq_9183 or Metschnikowia_santaceciliae@Seq_6452 or yHMPu5000034761_Lipomyces_lipofer@Seq_3909
   KEGG R10997; MetaNetX MNXR114301

491. glutathione transport (r_4618)
   glutathione [cytoplasm] <-> glutathione [endoplasmic reticulum]
   Note: NOTES: added after Gapfilling (PR #185); MNXR100449

492. Glutathione S-transferase 1 (EC 2.5.1.18) (GST-I) (r_4199)
   RX + glutathione <-> HX + R-S-glutathione  (endoplasmic reticulum)
   Genes: GTT1 [YIR038C]
   KEGG R03522; MetaNetX MNXR108227
   Note: NOTES: added after new annotation (PR #142)

493. S-(hydroxymethyl)glutathione formaldehyde-lyase (glutathione-forming);S-(hydroxymethyl)glutathione synthase (r_4844), EC 4.4.1.22
   formaldehyde + glutathione -> S-(hydroxymethyl)glutathione  (cytoplasm)
   Genes: Kuraishia_capsulata@Seq_4498
   KEGG R06982; MetaNetX MNXR99239

494. glutathione:dehydroascorbate oxidoreductase (r_4992), EC 1.8.5.1
   2 glutathione + H+ + dehydroascorbate -> glutathione disulfide + ascorbate  (cytoplasm)
   Genes: yHMPu5000034631_Martiniozyma_abiesophila@Seq_3833 or yHMPu5000034952_Citeromyces_siamensis@Seq_232
   KEGG R01108; MetaNetX MNXR100442

495. Formaldehyde:D+ oxidoreductase (r_4701), EC 1.2.1.46
   formaldehyde + H2O + NAD -> formate + 2 H+ + NADH  (cytoplasm)
   Genes: yHMPu5000034761_Lipomyces_lipofer@Seq_1943
   KEGG R00604; MetaNetX MNXR95732

496. D-Xylulose-5-phosphate:formaldehyde glycolaldehydetransferase (r_4864), EC 2.2.1.3
   D-xylulose 5-phosphate + formaldehyde -> glyceraldehyde 3-phosphate + glycerone  (cytoplasm)
   Genes: Lipomyces_starkeyi@Seq_4707 or Wickerhamomyces_ciferrii@Seq_2941 or TKL2 [YBR117C] or yHAB164_Kazachstania_aerobia@Seq_2631 or yHMPu5000034660_Diddensiella_caesifluorescens@Seq_4689 or yHMPu5000034660_Diddensiella_caesifluorescens@Seq_6157 or yHMPu5000035047_Barnettozyma_pratensis@Seq_2138 or yHMPu5000035690_Candida_vartiovaarae@Seq_1713
   KEGG R01440; MetaNetX MNXR106991
   Note: NOTES: added after Gapfilling;

497. "(1S,2R)-1-C-(indol-3-yl)glycerol 3-phosphate D-glyceraldehyde-3-phosphate-lyase" (r_4708), EC 4.1.2.8, 4.2.1.20
   (1S,2R)-1-C-(indol-3-yl)glycerol 3-phosphate <-> glyceraldehyde 3-phosphate + indole  (cytoplasm)
   Genes: Komagataella_pastoris@Seq_4201 or Metschnikowia_borealis@Seq_5565 or Metschnikowia_cerradonensis@Seq_2933 or Metschnikowia_mauinuiana@Seq_1034 or Metschnikowia_santaceciliae@Seq_4661 or yHMPu5000026142_Citeromyces_matritensis@Seq_4089 or yHMPu5000035679_Candida_rhagii@Seq_5548
   KEGG R02340; MetaNetX MNXR99889

498. L-serine hydro-lyase (adding indole;L-tryptophan-forming) (r_4707), EC 4.2.1.122, 4.2.1.20
   L-serine + indole -> H2O + L-tryptophan  (cytoplasm)
   Genes: Komagataella_pastoris@Seq_4201 or Metschnikowia_borealis@Seq_5565 or Metschnikowia_cerradonensis@Seq_2933 or Metschnikowia_mauinuiana@Seq_1034 or Metschnikowia_santaceciliae@Seq_4661 or yHMPu5000026142_Citeromyces_matritensis@Seq_4089 or yHMPu5000035679_Candida_rhagii@Seq_5548
   KEGG R00674; MetaNetX MNXR104946

499. L-tryptophan transport (r_1219)
   H+ [extracellular] + L-tryptophan [extracellular] <-> H+ [cytoplasm] + L-tryptophan [cytoplasm]
   Genes: Saccharomyces_uvarum@Seq_1296 or Saccharomyces_uvarum@Seq_4788 or GNP1 [YDR508C] or yHAB153_Kazachstania_rosinii@Seq_542 or yHAB155_Kazachstania_spencerorum@Seq_3645 or yHAB155_Kazachstania_spencerorum@Seq_6375 or yHMPu5000034963_Hanseniaspora_clermontiae@Seq_211 or yHMPu5000034963_Hanseniaspora_clermontiae@Seq_2782 or yHMPu5000034963_Hanseniaspora_clermontiae@Seq_3232 or yHMPu5000034963_Hanseniaspora_clermontiae@Seq_876 or yHMPu5000035665_Middelhovenomyces_tepae@Seq_4109 or yHMPu5000035665_Middelhovenomyces_tepae@Seq_984
   MetaNetX MNXR104950

500. tryptophan transport (r_2082)
   L-tryptophan [cytoplasm] -> L-tryptophan [mitochondrion]
   MetaNetX MNXR104949

501. L-tryptophan decarboxy-lyase (r_4784), EC 4.1.1.28
   H+ + L-tryptophan -> CO2 + tryptamine  (cytoplasm)
   Genes: Fusarium_graminearum@Seq_7817 or Fusarium_graminearum@Seq_13318 or Lipomyces_starkeyi@Seq_3777
   KEGG R00685; MetaNetX MNXR101250

502. Tryptamine:oxygen oxidoreductase(deaminating) (r_4744), EC 1.4.3.22, 1.4.3.4, 1.4.3.6
   H2O + oxygen + tryptamine -> ammonium + hydrogen peroxide + indol-3-ylacetaldehyde  (cytoplasm)
   Genes: Coccidioides_immitis@Seq_2823 or Fusarium_graminearum@Seq_2075 or Fusarium_graminearum@Seq_28 or Saitoella_complicata@Seq_1412 or Xylona_heveae@Seq_3440 or Xylona_heveae@Seq_7565 or yHMPu5000035282_Trigonopsis_vinaria@Seq_5166 or Stagonospora_nodorum@Seq_7372 or yHMPu5000035703_Cyberlindnera_americana@Seq_3465
   KEGG R02173; MetaNetX MNXR104952

503. indole-3-acetaldehyde transport (r_1844)
   indol-3-ylacetaldehyde [cytoplasm] <-> indol-3-ylacetaldehyde [mitochondrion]
   MetaNetX MNXR100791

504. indole-3-acetaldehyde transport (r_1845)
   indol-3-ylacetaldehyde [cytoplasm] <-> indol-3-ylacetaldehyde [extracellular]
   MetaNetX MNXR100791

505. Indole-3-acetaldehyde:NAD+ oxidoreductase (r_4294), EC 1.2.1.3
   H2O + indol-3-ylacetaldehyde + NAD -> 2 H+ + indole-3-acetate + NADH  (cytoplasm)
   Genes: HFD1 [YMR110C] or yHMPu5000035268_Wickerhamomyces_hampshirensis@Seq_4803 or yHMPu5000034952_Citeromyces_siamensis@Seq_7735
   KEGG R02678; MetaNetX MNXR95744
   Note: NOTES: added after new annotation (PR #142)

506. indole-3-acetate transport (r_1846)
   indole-3-acetate [cytoplasm] <-> indole-3-acetate [mitochondrion]
   MetaNetX MNXR100833

507. Indole-3-acetamide amidohydrolase (r_4228), EC 3.5.1.4
   H2O + (Indol-3-yl)acetamide <-> ammonium + indole-3-acetate  (cytoplasm)
   Genes: AMD2 [YDR242W]
   KEGG R03096; MetaNetX MNXR95814
   Note: NOTES: added after new annotation (PR #142)

508. indole-3-acetaldehyde:oxygen oxidoreductase (r_4916), EC 1.2.3.7
   H2O + indol-3-ylacetaldehyde + oxygen -> H+ + hydrogen peroxide + indole-3-acetate  (cytoplasm)
   Genes: yHMPu5000034918_Nakazawaea_holstii@Seq_5765
   KEGG R02681; MetaNetX MNXR107663

509. indole-3-ethanol:DP+ oxidoreductase (r_5004), EC 1.5.3.18
   H+ + indol-3-ylacetaldehyde + NADPH -> NADP(+) + tryptophol  (cytoplasm)
   Genes: yHMPu5000034760_Lipomyces_kononenkoae@Seq_6570 or Aspergillus_nidulans@Seq_5804
   KEGG R09495; MetaNetX MNXR112916

510. tryptophol transport (r_2084)
   tryptophol [cytoplasm] <-> tryptophol [extracellular]
   MetaNetX MNXR100834

511. tryptophol transport (r_2085)
   tryptophol [cytoplasm] <-> tryptophol [mitochondrion]
   MetaNetX MNXR100834

512. MNXR104950 (r_5005), EC 1.1.1.191, 1.1.1.2
   L-tryptophan [extracellular] + H(+) [extracellular] <-> L-tryptophan [cytoplasm] + H(+) [cytoplasm]
   Genes: yHMPu5000034625_Pichia_kudriavzevii@Seq_1324
   KEGG R02680; MetaNetX MNXR107662

513. L-Tryptophan:oxygen oxidoreductase (deaminating) (r_5122), EC 1.4.3.2
   H2O + L-tryptophan + oxygen -> ammonium + hydrogen peroxide + indole-3-pyruvate  (cytoplasm)
   Genes: Aspergillus_nidulans@Seq_10057 or Fusarium_graminearum@Seq_1473 or Neurospora_crassa@Seq_10341
   KEGG R00648; MetaNetX MNXR101478

514. MNXR113982 (r_5192), EC 5.4.2.6
   2 ATP + L-proline + L-tryptophan <-> 2 AMP + 2 diphosphate + 2 H+ + brevianamide F  (cytoplasm)
   Genes: Aspergillus_nidulans@Seq_4640 or Xylona_heveae@Seq_1628 or Fusarium_graminearum@Seq_3635 or Fusarium_graminearum@Seq_3196 or Stagonospora_nodorum@Seq_8035 or yHMPu5000034761_Lipomyces_lipofer@Seq_7418 or Xylona_heveae@Seq_6877 or Aspergillus_nidulans@Seq_3128 or Aspergillus_nidulans@Seq_2344 or Fusarium_graminearum@Seq_6639
   KEGG R11310; MetaNetX MNXR114608

515. S-Adenosyl-L-methionine:catechol O-methyltransferase (r_4679), EC 2.1.1.6
   S-adenosyl-L-methionine + dopamine -> H+ + S-adenosyl-L-homocysteine + 3-methoxytyramine  (cytoplasm)
   Genes: Metschnikowia_continentalis@Seq_6425 or Metschnikowia_continentalis@Seq_662 or Metschnikowia_santaceciliae@Seq_1206 or Spathaspora_hagerdaliae@Seq_6165 or yHMPu5000034671_Blastobotrys_peoriensis@Seq_5718
   KEGG R04301; MetaNetX MNXR97752

516. S-Adenosyl-L-methionine:catechol O-methyltransferase (r_4680), EC 2.1.1.6
   S-adenosyl-L-methionine + 3,4-dihydroxymandelic acid -> H+ + S-adenosyl-L-homocysteine + vanillylmandelic acid  (cytoplasm)
   Genes: Metschnikowia_continentalis@Seq_6425 or Metschnikowia_continentalis@Seq_662 or Metschnikowia_santaceciliae@Seq_1206 or Spathaspora_hagerdaliae@Seq_6165 or yHMPu5000034671_Blastobotrys_peoriensis@Seq_5718
   KEGG R04887; MetaNetX MNXR109193

517. S-adenosyl-L-methionine:L-histidine Nalpha-methyltransferase (r_4726), EC 2.1.1.44
   L-histidine + 3 S-adenosyl-L-methionine -> 3 H+ + 3 S-adenosyl-L-homocysteine + hercynine  (cytoplasm)
   Genes: Aspergillus_nidulans@Seq_254 or Fusarium_graminearum@Seq_1254 or Fusarium_graminearum@Seq_880 or Lipomyces_starkeyi@Seq_7426 or Aspergillus_nidulans@Seq_3484 or yHMPu5000026142_Citeromyces_matritensis@Seq_6104 or yHMPu5000034655_Botryozyma_nematodophila@Seq_2554
   KEGG R01169; MetaNetX MNXR106850

518. "S-Adenosyl-L-methionine:3,4-dihydroxy-trans-cinnamate 3-O-methyltransferase" (r_4768), EC 2.1.1.68
   S-adenosyl-L-methionine + 5-hydroxyferulic acid -> H+ + S-adenosyl-L-homocysteine + sinapate  (cytoplasm)
   Genes: Aspergillus_nidulans@Seq_1780
   KEGG R02379; MetaNetX MNXR107476

519. "S-Adenosyl-L-methionine:3,4-dihydroxy-trans-cinnamate 3-O-methyltransferase" (r_4769), EC 2.1.1.68
   S-adenosyl-L-methionine + trans-caffeate -> H+ + S-adenosyl-L-homocysteine + ferulate  (cytoplasm)
   Genes: Aspergillus_nidulans@Seq_1780
   KEGG R03366; MetaNetX MNXR108123